AMP biosynthesis via salvage pathway in Leishmania donovani

Class: Purine metabolism. Proteins placed by automatic annotation (unreviewed entries).

Sub-pathway: AMP from adenosine
Step 1 of 1: adenosine kinase (EC 2.7.1.20). Genes: ADK (O96439), LdCL_300014600 (A0A3S5H7M6), LdCL_300014700 (A0A3S7X395), LdCL_340043200 (A0A3S7X8F0)
  adenosine + ATP = AMP + ADP + H(+) [RHEA:20824]
